Photosynthesis > calvin cycle > phosphoribulokinase
Oryza sativa ssp. indica, MapMan bin assignment (PLAZA 5.0)

Identifier: 1.2.11
Parent bin: Photosynthesis > calvin cycle

Genes assigned to this bin (2):
- OsR498G0204593700.01
- OsR498G0409206600.01
